A KEGG organism pathway
Organism: Metarhizium robertsii (Eukaryotes > Fungi > Ascomycetes > Sordariomycetes)
Genes are placed on KEGG's reference pathway by orthology. The organism may not use every step.

Interactions and regulation (reference wiring, genes placed by orthology):
- Key: -> activation, -| inhibition, => induced expression, =| repressed expression, --- binding, -+- dissociation, ..> indirect effect, -/- lost interaction, ... state change.
- MAA_07563 [NCBP1] --- MAA_03439 [NCBP2]; MAA_05571 [UPF1]
- MAA_04815 [CLP1] --- MAA_05375 [PCF11]
- the complex of MAA_02745 [FIP1L1] + MAA_01686 [CPSF3] + MAA_04920 [CPSF2] + MAA_08128 [CPSF1] + MAA_00614 [CPSF4] --- the complex of MAA_07084 [PFS2] + MAA_03600 [WDR82] + MAA_05654 [MPE1] + MAA_00727 [PPP1C]/MAA_05993 [PPP1C] + MAA_00648 [SSU72]
- MAA_04170 [NXF] --- MAA_06144 [NXT1_2]
- MAA_04297 [SYMPK] --- the complex of MAA_04326 [CSTF2] + MAA_04610 [CSTF3]
- MAA_00033 [MSI] --- MAA_02222 [PABPC]
- MAA_05794 [ETF1] --- the complex of MAA_05571 [UPF1] + MAA_01098 [UPF2] + MAA_01782 [UPF3]
- the complex of MAA_05571 [UPF1] + MAA_01098 [UPF2] + MAA_01782 [UPF3] --- MAA_02290 [ERF3]
- MAA_02290 [ERF3] --- MAA_02222 [PABPC]
- MAA_05799 [SMG7] --- MAA_05571 [UPF1]
- MAA_02143 [HBS1] --- MAA_02417 [PELO]

Genes:
- MAA_07563: cap binding protein [K12882]
- MAA_03439: RNA recognition motif domain protein [K12883]
- MAA_01782: RNA recognition motif domain protein [K14328]
- MAA_08106: RNA recognition motif domain protein [K12876]
- MAA_00269: Mago nashi protein [K12877]
- MAA_01438: DEAD/DEAH box helicase [K13025; EC 5.6.2.7]
- MAA_08943: Sin3 associated polypeptide p18 [K14324]
- MAA_11384: hypothetical protein [K14325]
- MAA_02606: RNA recognition motif domain protein [K12881]
- MAA_05738: RNA binding protein [K12881]
- MAA_03029: hypothetical protein [K18655; EC 5.6.2.7]
- MAA_09195: GLE1-like protein [K18723]
- MAA_04170: mRNA export factor mex67 [K14284]
- MAA_06144: Nuclear transport factor 2, Eukaryote [K14285]
- MAA_03855: DEAD/DEAH box helicase [K12812; EC 5.6.2.7]
- MAA_03879: Exon junction complex, Pym [K14294]
- MAA_03970: PWI domain-containing protein [K13171]
- MAA_02243: mRNA cap methyltransferase [K00565; EC 2.1.1.56]
- MAA_00028: RNA recognition motif domain protein [K14396]
- MAA_05776: cleavage and polyadenylation specificity factor subunit 5 [K14397]
- MAA_03625: Poly(A) polymerase [K14376; EC 2.7.7.19]
- MAA_04815: mRNA cleavage and polyadenylation factor IA/II complex [K14399; EC 2.7.1.78]
- MAA_05375: mRNA cleavage factor complex component Pcf11 [K14400]
- MAA_08128: protein CFT1 [K14401]
- MAA_04920: Beta-Casp domain protein [K14402]
- MAA_01686: metallo-beta-lactamase superfamily protein [K14403; EC 3.1.27.-]
- MAA_00614: zinc finger domain-containing protein [K14404]
- MAA_02745: Fip1 like protein [K14405]
- MAA_05654: retinoblastoma-binding protein [K15541]
- MAA_07084: protein PFS2 [K15542]
- MAA_03600: WD40-repeat-containing domain protein [K14962]
- MAA_00727: serine/threonine-protein phosphatase PP-Z [K06269; EC 3.1.3.16]
- MAA_05993: calcineurin-like phosphoesterase [K06269; EC 3.1.3.16]
- MAA_00648: RNA polymerase II subunit [K15544; EC 3.1.3.16]
- MAA_04326: RNA recognition motif domain protein [K14407]
- MAA_04610: Suppressor of forked [K14408]
- MAA_04297: mRNA cleavage and polyadenylation specificity factor complex subunit [K06100]
- MAA_00033: RNA recognition protein, RNP-1 [K14411]
- MAA_02222: poly(A) RNA binding protein [K13126]
- MAA_05794: Eukaryotic peptide chain release factor subunit 1 (eRF1) [K03265]
- MAA_02290: translation release factor eRF3 [K03267]
- MAA_05571: NFX1-type zinc finger-containing protein 1 [K14326; EC 5.6.2.5, 5.6.2.3]
- MAA_01098: MIF4G domain-containing protein [K14327]
- MAA_05799: Telomerase activating protein Est1 [K14409]
- MAA_05062: serine/threonine-protein phosphatase PP2A catalytic subunit [K04382; EC 3.1.3.16]
- MAA_03580: protein phosphatase PP2A regulatory subunit [K03456]
- MAA_00251: protein phosphatase PP2A regulatory subunit [K04354]
- MAA_00951: Protein phosphatase 2A, regulatory
- MAA_06171: serine/threonine protein phosphatase 2A [K11584]
- MAA_02143: elongation factor Tu GTP binding domain protein [K14416]
- MAA_02417: Translation release factor pelota-like protein [K06965]

The pathway described above: mRNA surveillance pathway - Metarhizium robertsii
KEGG pathway maj03015
Class: Genetic Information Processing > Translation

The mRNA surveillance pathway is a quality control mechanism that detects and degrades abnormal mRNAs. These pathways include nonsense-mediated mRNA decay (NMD), nonstop mRNA decay (NSD), and no-go decay (NGD). NMD is a mechanism that eliminates mRNAs containing premature translation-termination codons (PTCs). In vertebrates, PTCs trigger efficient NMD when located upstream of an exon junction complex (EJC). Upf3, together with Upf1 and Upf2, may signal the presence of the PTC to the 5'end of the transcript, resulting in decapping and rapid exonucleolytic digestion of the mRNA. In the NSD pathway, which targets mRNAs lacking termination codons, the ribosome is believed to translate through the 3' untranslated region and stall at the end of the poly(A) tail. NSD involves an eRF3-like protein, Ski7p, which is hypothesized to bind the empty A site of the ribosome and recruit the exosome to degrade the mRNA from the 3' end. NGD targets mRNAs with stalls in translation elongation for endonucleolytic cleavage in a process involving the Dom34 and Hbs1 proteins.
